Monobactam biosynthesis - Gluconobacter japonicus
KEGG pathway gjo00261
Organism: Gluconobacter japonicus (Prokaryotes > Bacteria > Alphaproteobacteria > Gluconobacter)
Derived from the reference map by orthology, which does not show that the pathway is active here.
Only part of this genome's gene assignments is listed here.
Class: Metabolism > Biosynthesis of other secondary metabolites

Reactions
- Sulfate => Adenylyl sulfate. ATP + Sulfate <=> Diphosphate + Adenylyl sulfate (R00529, EC 2.7.7.4). Catalysed by bifunctional enzyme CysN/CysC: cysC (ACQW08_13110); sulfate adenylyltransferase subunit 2: cysD (ACQW08_13105).
- (2S,4S)-4-Hydroxy-2,3,4,5-tetrahydrodipicolinate => 2,3,4,5-Tetrahydrodipicolinate. 2,3,4,5-Tetrahydrodipicolinate + NAD+ + H2O <=> (2S,4S)-4-Hydroxy-2,3,4,5-tetrahydrodipicolinate + NADH + H+ (R04198, EC 1.17.1.8). Catalysed by 4-hydroxy-tetrahydrodipicolinate reductase: dapB (ACQW08_13455).
- (2S,4S)-4-Hydroxy-2,3,4,5-tetrahydrodipicolinate => 2,3,4,5-Tetrahydrodipicolinate. 2,3,4,5-Tetrahydrodipicolinate + NADP+ + H2O <=> (2S,4S)-4-Hydroxy-2,3,4,5-tetrahydrodipicolinate + NADPH + H+ (R04199, EC 1.17.1.8). Catalysed by 4-hydroxy-tetrahydrodipicolinate reductase: dapB.
